MapMan bin: External stimuli response > symbiont > symbiosis signalling pathway > NSP1-NSP2 nodulation initiation complex
Species: Cucumis sativus L.
Database: MapMan bin assignment (PLAZA 5.0)
Identifier: 26.10.1.6
Parent bin: External stimuli response > symbiont > symbiosis signalling pathway
Child terms with annotated genes: External stimuli response > symbiont > symbiosis signalling pathway > NSP1-NSP2 nodulation initiation complex > component NSP1 (1); External stimuli response > symbiont > symbiosis signalling pathway > NSP1-NSP2 nodulation initiation complex > component NSP2 (1)

External stimuli response > symbiont > symbiosis signalling pathway > NSP1-NSP2 nodulation initiation complex > component NSP1 (1):
CsaV3_7G034480

External stimuli response > symbiont > symbiosis signalling pathway > NSP1-NSP2 nodulation initiation complex > component NSP2 (1):
CsaV3_6G003620
